EMBL GEMs Clavibacter michiganensis subsp sepedonicus ATCC 33113: Alternate Carbon Metabolism
Organism: Clavibacter michiganensis subsp sepedonicus ATCC 33113
58 reactions and 51 genes.
The model file names no subsystems; reactions are grouped by the subsystem or pathway that their identifiers have in BiGG, VMH, KEGG or MetaCyc, so a group may be only a fragment of its pathway.

- Arbutin 6-phosphate + H2O -> D-Glucose 6-phosphate + Hydroquinone in the cytosol. Arbutin 6-phosphate glucohydrolase (EC 3.2.1.86), encoded by WP_012299707.1 or WP_041464405.1.
- D-Glucose 1-phosphate <-> D-Glucose 6-phosphate in the cytosol. Phosphoglucomutase (EC 5.4.2.5), encoded by WP_012298264.1 or WP_041464312.1.
- D-Glucose 6-phosphate + UDPglucose -> H+ + Alpha,alpha'-Trehalose 6-phosphate + UDP in the cytosol. Alpha,alpha-trehalose-phosphate synthase (UDP-forming) (EC 2.4.1.15), encoded by WP_012298783.1.
- H2O + Alpha,alpha'-Trehalose 6-phosphate -> D-Glucose 6-phosphate + D-Glucose in the cytosol. Trehalose-6-phosphate hydrolase (EC 3.2.1.93), encoded by WP_012299618.1.
- D-Glucose <-> D-Fructose in the cytosol. Xylose isomerase (EC 5.3.1.5), encoded by WP_012297622.1.
- ATP + D-Fructose -> ADP + D-Fructose 6-phosphate + H+ in the cytosol. Hexokinase (D-fructose:ATP) (EC 2.7.1.4), encoded by WP_012300174.1.
- D-Mannitol 1-phosphate + Nicotinamide adenine dinucleotide <-> D-Fructose 6-phosphate + H+ + Nicotinamide adenine dinucleotide - reduced in the cytosol. Mannitol-1-phosphate 5-dehydrogenase (EC 1.1.1.17), encoded by WP_012297774.1.
- D-Mannose 6-phosphate <-> D-Fructose 6-phosphate in the cytosol. Mannose-6-phosphate isomerase (EC 5.3.1.8), encoded by WP_012298080.1.
- N-acetylmuramate 6-phosphate + H2O -> N-Acetyl-D-glucosamine 6-phosphate + D-Lactate in the cytosol. N-acetylmuramate 6-phosphate hydrolase (EC 4.2.1.126), no gene assigned.
- N-Acetyl-D-glucosamine 6-phosphate + H2O -> Acetate + D-Glucosamine 6-phosphate in the cytosol. N-acetylglucosamine-6-phosphate deacetylase (EC 3.5.1.25), encoded by WP_049791892.1.
- D-Glucosamine 6-phosphate + H2O -> D-Fructose 6-phosphate + Ammonium in the cytosol. Glucosamine-6-phosphate deaminase (EC 3.5.99.6), encoded by WP_041464404.1.
- D-Glyceraldehyde + H+ + Nicotinamide adenine dinucleotide - reduced <-> Glycerol + Nicotinamide adenine dinucleotide in the cytosol. Alcohol dehydrogenase (glycerol) (EC 1.1.1.72), encoded by WP_041464890.1.
- L-Arabinose <-> L-Ribulose in the cytosol. L-arabinose isomerase (EC 5.3.1.4), encoded by WP_012297615.1.
- ATP + L-Ribulose -> ADP + H+ + L-Ribulose 5-phosphate in the cytosol. L-ribulokinase (L-ribulose) (EC 2.7.1.16), encoded by WP_041464255.1.
- L-Ribulose 5-phosphate <-> D-Xylulose 5-phosphate in the cytosol. L-ribulose-phosphate 4-epimerase (EC 5.1.3.4), encoded by WP_012297614.1.
- L-Arginine + H2O -> L-Citrulline + Ammonium in the cytosol. Arginine deiminase (EC 3.5.3.6), encoded by WP_041464325.1.
- H2O + 6pgg c -> D-Glucose 6-phosphate + D-Glucose in the cytosol. 6-phospho-beta-glucosidase, encoded by WP_012299707.1 or WP_041464405.1.
- H2O + Cyclic diguanosine monophosphate -> H+ + 5-Phosphoguanylyl(3->5)guanosine in the cytosol. 3,5-cyclic-nucleotide phosphodiesterase, encoded by K0V08_RS08255 [WP_012039163_1].
- Cytidine + H2O -> Cytosine + D-Ribose in the cytosol. Cytidine hydrolase (EC 3.2.2.8), encoded by WP_012300083.1.
- ATP + D-Ribose -> ADP + H+ + Alpha-D-Ribose 5-phosphate in the cytosol. Ribokinase (EC 2.7.1.15), encoded by WP_012298333.1 or WP_041464268.1.
- H2O + Sucrose 6-phosphate -> D-Fructose + D-Glucose 6-phosphate in the cytosol. Beta-fructofuranosidase (EC 3.2.1.26), encoded by WP_012298352.1.
- ATP + D-Fructose 1-phosphate -> ADP + D-Fructose 1,6-bisphosphate + H+ in the cytosol. Fructose-1-phosphate kinase (EC 2.7.1.56), encoded by WP_012299148.1.
- Glycerol 3-phosphate + H2O -> Glycerol + Phosphate in the cytosol. Glycerol-3-phosphatase (EC 3.1.3.21), encoded by WP_012298216.1.
- H2O + Melibiose -> D-Galactose + D-Glucose in the cytosol. A-galactosidase (melibiose) (EC 3.2.1.22), encoded by WP_012297892.1 or WP_012298307.1.
- ATP + D-Galactose <-> ADP + Alpha-D-Galactose 1-phosphate + H+ in the cytosol. Galactokinase (EC 2.7.1.6), encoded by WP_012298019.1.
- ATP + D-Gluconate -> 6-Phospho-D-gluconate + ADP + H+ in the cytosol. Gluconokinase (EC 2.7.1.12), encoded by WP_086935962.1.
- Myo-Inositol + Nicotinamide adenine dinucleotide phosphate <-> H+ + Nicotinamide adenine dinucleotide phosphate - reduced + 2-Inosose in the cytosol. Ketoinositol reductase, encoded by WP_012297890.1.
- H2O + Lactose -> D-Galactose + D-Glucose in the cytosol. B-galactosidase (EC 3.2.1.23), encoded by WP_012298338.1 or WP_012298514.1 or WP_012299837.1.
- H2O + L-Lactaldehyde + Nicotinamide adenine dinucleotide -> 2 H+ + L-Lactate + Nicotinamide adenine dinucleotide - reduced in the cytosol. Lactaldehyde dehydrogenase (EC 1.2.1.22), encoded by WP_012299922.1 or WP_041464890.1.
- H2O + Maltoheptaose -> D-Glucose + Maltohexaose in the cytosol. Maltodextrin glucosidase (maltoheptaose) (EC 3.2.1.20), encoded by WP_012297892.1.
- H2O + Maltohexaose -> D-Glucose + Maltopentaose in the cytosol. Maltodextrin glucosidase (maltohexaose) (EC 3.2.1.20), encoded by WP_012297892.1.
- H2O + Maltopentaose -> D-Glucose + Maltotetraose in the cytosol. Maltodextrin glucosidase (maltopentaose) (EC 3.2.1.74), encoded by WP_012297892.1.
- H2O + Maltotetraose -> D-Glucose + Maltotriose in the cytosol. Maltodextrin glucosidase (maltotetraose), encoded by WP_012297892.1.
- H2O + Maltotriose -> D-Glucose + Maltose in the cytosol. Maltodextrin glucosidase (maltotriose) (EC 3.2.1.20), encoded by WP_012297892.1.
- Trehalose <-> Maltose in the cytosol. Maltose trehalose isomerase (EC 5.4.99.16), encoded by WP_041464449.1 or WP_041464600.1.
- 2-Phosphoglycolate + H2O -> Glycolate + Phosphate in the cytosol. Phosphoglycolate phosphatase (EC 3.1.3.18), encoded by WP_012299489.1.
- Glycolate + Ubiquinone-8 -> Glyoxylate + Ubiquinol-8 in the cytosol. Glycolate oxidase, encoded by WP_012298558.1.
- Glycolate + Menaquinone 8 -> Glyoxylate + Menaquinol 8 in the cytosol. Glycolate oxidase, encoded by WP_012298558.1.
- 2-Demethylmenaquinone 8 + Glycolate -> 2-Demethylmenaquinol 8 + Glyoxylate in the cytosol. Glycolate oxidase, encoded by WP_012298558.1.
- D-Mannose 1-phosphate <-> D-Mannose 6-phosphate in the cytosol. Phosphomannomutase (EC 5.4.2.8), encoded by WP_012297783.1 or WP_012298042.1 or WP_041464358.1.
- H2O + D-Mannose 6-phosphate -> D-Mannose + Phosphate in the cytosol. Mannose 6-phosphate phosphatase, encoded by WP_012298637.1.
- ATP + D-Mannose -> ADP + H+ + D-Mannose 6-phosphate in the cytosol. Hexokinase (D-mannose:ATP) (EC 2.7.1.7), no gene assigned.
- 2-Oxobutanoate + Coenzyme A + Ferredoxin (oxidized form 4:2) <-> CO2 + H+ + Propanoyl-CoA + Ferredoxin (reduced form 4:2) in the cytosol. Pyruvate synthase, no gene assigned.
- H2O + Oxaloacetate + Propanoyl-CoA -> 2-Methylcitrate + Coenzyme A + H+ in the cytosol. 2-methylcitrate synthase (EC 2.3.3.5), no gene assigned.
- 2-Methylcitrate -> Cis-2-Methylaconitate + H2O in the cytosol. 2-methylcitrate dehydratase (EC 4.2.1.79), encoded by WP_012299606.1.
- Cis-2-Methylaconitate + H2O <-> Methylisocitrate in the cytosol. 2-methylisocitrate dehydratase (EC 4.2.1.99), no gene assigned.
- Methylisocitrate <-> Pyruvate + Succinate in the cytosol. Methylisocitrate lyase (EC 4.1.3.30), encoded by WP_012299605.1.
- Phosphate + Propanoyl-CoA -> Coenzyme A + Propanoyl phosphate in the cytosol. Phosphate acetyltransferase (EC 2.3.1.8), no gene assigned.
- ADP + Propanoyl phosphate <-> ATP + Propionate (n-C3:0) in the cytosol. Propionate kinase (EC 2.7.2.15), encoded by WP_012297635.1.
- 2-Deoxy-D-ribose 1-phosphate <-> 2-Deoxy-D-ribose 5-phosphate in the cytosol. Phosphopentomutase 2 (deoxyribose) (EC 5.4.2.7), no gene assigned.
- 2-Deoxy-D-ribose 5-phosphate -> Acetaldehyde + Glyceraldehyde 3-phosphate in the cytosol. Deoxyribose-phosphate aldolase (EC 4.1.2.4), encoded by WP_012300264.1.
- Acetaldehyde + H2O + Nicotinamide adenine dinucleotide -> Acetate + 2 H+ + Nicotinamide adenine dinucleotide - reduced in the cytosol. Aldehyde dehydrogenase (acetaldehyde, NAD) (EC 1.2.1.5), encoded by WP_012299922.1.
- H2O + Sucrose -> D-Fructose + D-Glucose in the cytosol. Sucrose hydrolyzing enzyme (EC 3.2.1.48), encoded by WP_012298352.1.
- 2-Hydroxy-3-oxopropanoate + H+ + Nicotinamide adenine dinucleotide - reduced <-> (R)-Glycerate + Nicotinamide adenine dinucleotide in the cytosol. Tartronate semialdehyde reductase (EC 1.1.1.60), no gene assigned.
- UDPglucose <-> UDPgalactose in the cytosol. UDPglucose 4-epimerase (EC 5.1.3.2), encoded by WP_012297596.1 or WP_012297937.1 or WP_012298081.1 or WP_012299027.1 or WP_012299765.1.
- H2O + Uridine -> D-Ribose + Uracil in the cytosol. Uridine hydrolase (EC 3.2.2.3), encoded by WP_012300083.1.
- D-Xylose <-> D-Xylulose in the cytosol. Xylose isomerase (EC 5.3.1.5), encoded by WP_012297622.1.
- ATP + D-Xylulose -> ADP + H+ + D-Xylulose 5-phosphate in the cytosol. Xylulokinase (EC 2.7.1.17), encoded by WP_012299409.1.

Genes: WP_012299707.1, WP_041464405.1, WP_049791892.1, WP_041464890.1, WP_012299922.1, WP_012297615.1, WP_041464325.1, K0V08_RS08255, WP_012300083.1, WP_012300264.1, WP_012298352.1, WP_012299148.1, WP_012298216.1, WP_041464404.1, WP_012298019.1, WP_012297892.1, WP_012298307.1, WP_012298558.1, WP_086935962.1, WP_012300174.1, WP_012297890.1, WP_012298338.1, WP_012298514.1, WP_012299837.1, WP_012297774.1, WP_012298080.1, WP_012299606.1, WP_012299605.1, WP_012298637.1, WP_041464449.1, WP_041464600.1, WP_012299489.1, WP_012298264.1, WP_041464312.1, WP_012297783.1, WP_012298042.1, WP_041464358.1, WP_012297635.1, WP_012298333.1, WP_041464268.1, WP_041464255.1, WP_012297614.1, WP_012299618.1, WP_012298783.1, WP_012297596.1, WP_012297937.1, WP_012298081.1, WP_012299027.1, WP_012299765.1, WP_012297622.1, WP_012299409.1